Cell cycle organisation > organelle division > plastid division > regulatory protein (GC1/SulA)
Brassica napus, MapMan bin assignment (PLAZA 5.0)

Identifier: 13.6.1.5
Parent bin: Cell cycle organisation > organelle division > plastid division

Genes assigned to this bin (6):
A04p16060, A07p07030, C02p21170, C02p21180, C04p50520, C09p25880
